Organism: Alteromonas mediterranea DE. Proteins placed by automatic annotation (unreviewed entries).

Sub-pathway: betaine aldehyde from choline (cytochrome c reductase route)
Step 1 of 1: choline dehydrogenase (EC 1.1.99.1). Genes: MADE_000001022440 (T2DLW2)
  choline + A = betaine aldehyde + AH2 [RHEA:17433]

Not placed at a step:
Other members. Genes: betI (MADE_1006080, F2G416)

Pathway: betaine biosynthesis via choline pathway (amine and polyamine biosynthesis) in Alteromonas mediterranea DE.
